Lipid metabolism > fatty acid biosynthesis > plastidial fatty acid synthase (ptFAS) system > hydroxyacyl-ACP dehydratase (ptHD)
Medicago truncatula, MapMan bin assignment (PLAZA 5.0)

Identifier: 5.1.4.3
Parent bin: Lipid metabolism > fatty acid biosynthesis > plastidial fatty acid synthase (ptFAS) system

Genes assigned to this bin (2):
- Medtr2g008620
- Medtr4g094265
